Organism: Dimorphilus gyrociliatus. Proteins placed by automatic annotation (unreviewed entries).

Member: leukotriene-A4 hydrolase (EC 3.3.2.6). Genes: DGYR_LOCUS4152 (A0A7I8VLH4)
  leukotriene A4 + H2O = leukotriene B4 [RHEA:22324]

Pathway: leukotriene B4 biosynthesis (lipid metabolism) in Dimorphilus gyrociliatus.
